L-lysine biosynthesis VI

Organism: Oryza meridionalis
Source: OmeridionalisCyc enzyme list, placed on PMN pathways by enzyme name (computationally predicted pathway/genome database)

Identifier: PWY-5097
Pathway class: L-lysine Biosynthesis
Part of: superpathway of L-lysine, L-threonine and L-methionine biosynthesis II
Evidence in the reference record: computational

Summary (from the reference record of this pathway):
Lysine biosynthesis in plants was thought to be identical to the prokaryotic DAP (diaminopimelate) pathway that uses N-succinylated intermediates [PMID 15652176] (See L-lysine biosynthesis I in MetaCyc). However the Arabidopsis genome does not contain a tetrahydrodipicolinate succinylase homolog catalyzing reaction EC 2.3.1.117. Further more, the Arabidopsis homologs of N-succinyldiaminopimelate-aminotransferase and N-succinyl-L-diaminopimelate desuccinylase, catalyzing the consequent steps 2.6.1.17 and 3.5.1.18, respectively, are not likely to function in lysine biosynthesis[PMID 15652176]. It suggested that plants may synthesize lysine via an enzyme that by pass the three reactions by directly converting tetrahydrodipicolinate to L,L-diaminopimelate. An recent article by Hudson and colleagues [PMID 16361515] indeed demonstrated that Arabidopsis has an functional L,L-diaminopimelate aminotransferase that fulfills the catalytic activity. In addition, this enzymatic activity was detected in several other plant species including soybean, spinach, and moss (P. patens) [PMID 16361515]. The Arabidopsis enzyme catalyzes a reversible reaction. Although the forward reaction towards lysine biosynthesis is unfavorable, the enzyme was shown to be involved in lysine biosynthesis under physiological conditions by functional complementation of the E.coli lysine biosynthesis double mutant of dapD and dapE. The first committed enzyme of lysine biosynthesis, dihydrodipicolinate synthase, is feedback regulated by lysine[PMID 8000011]. Its catalyzed reaction is the rate-limiting step for lysine biosynthesis. L,L-diaminopimelate aminotransferase may impose another regulation point of lysine biosynthesis. Using maize cultured embryo cells, it was shown that the overall rate of lysine synthesis is in the same range of the forward reaction catalyzed by L,L-diaminopimelate aminotransferase [PMID 16361515]. Lysine biosynthesis occurs within chloroplasts. No evidence exists for extra plastidic location of the pathway [PMID 15652176]. General Background Several pathways have been recognized in bacteria, most algae, fungi and higher plants for the biosynthesis of lysine. They are divided into two groups - the diaminopimelate (DAP) pathways, and the L-2-aminoadipate (AAA) pathways. In the pathways that belong to the DAP group, lysine is produced from aspartate (along with methionine, threonine and isoleucine). All of these pathways share the upper segments, which include the four steps required for conversion of L-aspartate to (S)-2,3,4,5-tetrahydrodipicolinate. They also share the last step, which is the conversion of the intermediate meso-diaminopimelate (D,L-DAP, or meso-DAP) to lysine. However, these pathways differ in the routes leading from (S)-2,3,4,5-tetrahydrodipicolinate to meso-diaminopimelate. The four variations include: (I) the succinylase variant (see L-lysine biosynthesis I), which involves succinylated intermediates. In this route (S)-2,3,4,5-tetrahydrodipicolinate is coverted to meso-diaminopimelate in four enzymatic steps. (II) the acetylase variant (see L-lysine biosynthesis II), which involves acetylated intermediates. This route also involves four enzymatic steps for the conversion of (S)-2,3,4,5-tetrahydrodipicolinate to meso-diaminopimelate. (III) the dehydrogenase variant (see L-lysine biosynthesis III), in which (S)-2,3,4,5-tetrahydrodipicolinate is converted to meso-diaminopimelate in a single enzymatic step. (IV) the diaminopimelate-aminotransferase variant (see L-lysine biosynthesis VI), in which (S)-2,3,4,5-tetrahydrodipicolinate is converted to meso-diaminopimelate in two steps. (VI) the L,L-diaminopimelate aminotransferase variant (this pathway), in which (S)-2,3,4,5-tetrahydrodipicolinate is converted to L,L-diaminopimelate in a single step. In addition to lysine, the pathways in this group also produce meso-DAP, which is an important metabolite on its own (for example, as a constituent of bacterial cell wall peptidoglycan). The two other pathways belong to the L-2-aminoadipate group. They are found in organisms that have no requirement for meso-DAP, as it is not a component of their cell walls. These pathways also share the first segments, leading to the synthesis of the intermediate α-aminoadipate. However, in yeast and fungi, as well as Euglena, the pathway continues with the key enzyme α-aminoadipate reductase, leading to the intermediate saccharopine (see L-lysine biosynthesis IV), while in prokaryotes the pathway continues in a path similar to bacterial arginine biosynthesis (see L-lysine biosynthesis V). Most of the bacteria which have been investigated in detail appear to utilize only one of these pathways [PMID 1906065]. A few exceptions include Paenibacillus macerans, in which variants (II) and (III) seem to coexist, and Corynebacterium glutamicum, in which variant (I) and (III) coexist [PMID 1906065]. Lysine is one of the 10 essential amino acids that mammals are unable to synthesize, and must therefore acquire in their diets.

Steps:
1. L-aspartate + ATP => L-aspartyl-4-phosphate + ADP (EC 2.7.2.4; ASPARTATEKIN-RXN)
   enzyme: aspartate kinase, encoded by OMERI01G05160, OMERI08G09660, OMERI03G37830, OMERI01G39580
2. L-aspartyl-4-phosphate + NADPH + H+ <=> L-aspartate 4-semialdehyde + phosphate + NADP+ (EC 1.2.1.11; ASPARTATE-SEMIALDEHYDE-DEHYDROGENASE-RXN)
   enzyme: aspartate-semialdehyde dehydrogenase, encoded by OMERI03G32030
3. pyruvate + L-aspartate 4-semialdehyde => (2S,4S)-4-hydroxy-2,3,4,5-tetrahydrodipicolinate + H2O + H+ (EC 4.3.3.7; DIHYDRODIPICSYN-RXN)
   enzyme: 4-hydroxy-tetrahydrodipicolinate synthase, encoded by OMERI04G05180
4. (2S,4S)-4-hydroxy-2,3,4,5-tetrahydrodipicolinate + NAD(P)H + H+ => (S)-2,3,4,5-tetrahydrodipicolinate + NAD(P)+ + H2O (EC 1.17.1.8; RXN-14014)
   enzyme: 4-hydroxy-tetrahydrodipicolinate reductase, encoded by OMERI02G15070, OMERI03G09560, OMERI03G01160, OMERI03G01260
5. (S)-2,3,4,5-tetrahydrodipicolinate + L-glutamate + H2O + H+ <=> L,L-diaminopimelate + 2-oxoglutarate (EC 2.6.1.83; RXN-7737)
   enzyme: L,L-diaminopimelate aminotransferase, encoded by OMERI03G06780, OMERI03G12900
6. L,L-diaminopimelate => meso-diaminopimelate (EC 5.1.1.7; DIAMINOPIMEPIM-RXN)
   enzyme: diaminopimelate epimerase, encoded by OMERI08G15560
7. meso-diaminopimelate + H+ => L-lysine + CO2 (EC 4.1.1.20; DIAMINOPIMDECARB-RXN)
   enzyme: diaminopimelate decarboxylase, encoded by OMERI02G15140

Genes (14): OMERI01G05160, OMERI08G09660, OMERI03G37830, OMERI01G39580, OMERI03G32030, OMERI04G05180, OMERI02G15070, OMERI03G09560, OMERI03G01160, OMERI03G01260, OMERI03G06780, OMERI03G12900, OMERI08G15560, OMERI02G15140
